One subsystem of EMBL GEMs Capnocytophaga cynodegmi DSM 19736 E6447, a genome-scale metabolic model of Capnocytophaga cynodegmi DSM 19736 E6447: 3 reactions and 3 genes.
The model file names no subsystems; reactions are grouped by the subsystem or pathway that their identifiers have in BiGG, VMH, KEGG or MetaCyc, so a group may be only a fragment of its pathway.

1. Adenylate kinase (Inorganic triphosphate), EC 2.7.4.3
   AMP + Inorganic triphosphate <-> ADP + Diphosphate  (cytosol)
   Genes: CGC48_RS04850 [WP_018279796_1]

2. CTP synthase  NH3, EC 6.3.4.2
   ATP + Ammonium + UTP -> ADP + CTP + 2 H+ + Phosphate  (cytosol)
   Genes: WP_018279441.1

3. 5-Methylcytosine aminohydrolase, EC 3.5.4.1
   H+ + H2O + 5-Methylcytosine <-> Ammonium + Thymine  (cytosol)
   Genes: WP_018280035.1

Subsystem: Nucleotide Metabolism